# RNA biosynthesis > RNA polymerase II-dependent transcription > upstream transcription pausing

Organism: Triticum aestivum
Source: MapMan bin assignment (PLAZA 5.0)

RNA biosynthesis > RNA polymerase II-dependent transcription > upstream transcription pausing > regulatory protein (BDR) (5):
- LOC123131813 (death-inducer obliterator 1)
- LOC123135717 (death-inducer obliterator 1)
- LOC123148131 (uncharacterized LOC123148131)
- LOC123159511 (uncharacterized LOC123159511)
- TraesCS7D03G0828600

Identifier: 15.3.7
Parent bin: RNA biosynthesis > RNA polymerase II-dependent transcription
Child terms with annotated genes: RNA biosynthesis > RNA polymerase II-dependent transcription > upstream transcription pausing > regulatory protein (BDR) (5)
